# Cell cycle organisation > DNA replication > maturation > ribonuclease H2 complex > subunit C

Organism: Erigeron canadensis
Source: MapMan bin assignment (PLAZA 5.0)

Genes assigned to this bin (1):
- ECA246G4127

Identifier: 13.2.4.1.3
Parent bin: Cell cycle organisation > DNA replication > maturation > ribonuclease H2 complex
